Psychrobacter_glaciei_A18_bc62_testmultiplegenomes (TheMEMOLab/SalmonMicrobialGenomeAtlas_SMGA): Benzoate degradation
Organism: Psychrobacter glaciei
3 reactions and 4 genes.
The model file names no subsystems; reactions are grouped by the subsystem or pathway that their identifiers have in BiGG, VMH, KEGG or MetaCyc, so a group may be only a fragment of its pathway.

- H+ + Nicotinamide adenine dinucleotide phosphate - reduced + Acetoacetyl-CoA → Nicotinamide adenine dinucleotide phosphate + (S)-3-Hydroxybutanoyl-CoA in the cytosol. S 3 Hydroxybutanoyl CoA NADP plus oxidoreductase (EC 1.1.1.157), encoded by Psychrobacter_glaciei_A18_bc62__testmultiplegenomes.RAST.CDS.1216.
- H2O + 5-Oxo-4,5-dihydrofuran-2-acetate → H+ + 3-Oxoadipate in the cytosol. 4 carboxymethylbut 3 en 4 olide enol lactonohydrolase (EC 3.1.1.24), encoded by Psychrobacter_glaciei_A18_bc62__testmultiplegenomes.RAST.CDS.1665.
- 5 H+ + Succinyl-CoA + 3-Oxoadipate ⇌ Succinate + 3-Oxoadipyl-CoA in the cytosol. Succinyl CoA 3 oxoadipate CoA transferase (EC 2.8.3.6), encoded by Psychrobacter_glaciei_A18_bc62__testmultiplegenomes.RAST.CDS.653 or Psychrobacter_glaciei_A18_bc62__testmultiplegenomes.RAST.CDS.652.